MapMan bin: Protein biosynthesis > translation initiation > Pre-Initiation Complex (PIC) module > eIF2 Met-tRNA binding factor activity > eIF2 Met-tRNA binding factor complex > component *(eIF2-beta)
Species: Solanum tuberosum
Database: MapMan bin assignment (Mercator4 v7, UniTato)
Identifier: 17.3.1.2.1.2
Parent bin: Protein biosynthesis > translation initiation > Pre-Initiation Complex (PIC) module > eIF2 Met-tRNA binding factor activity > eIF2 Met-tRNA binding factor complex

Genes assigned to this bin (1):
- Soltu.DM.06G032880
